Polyketide sugar unit biosynthesis in unclassified Fusobacterium (metagenomic species pangenome msp_1838)
Subsystem of Gut microbiome atlas model msp_1838, a genome-scale metabolic model of unclassified Fusobacterium (metagenomic species pangenome msp_1838). It holds 3 reactions.
The model file names no subsystems; reactions are grouped by the subsystem or pathway that their identifiers have in BiGG, VMH, KEGG or MetaCyc, so a group may be only a fragment of its pathway.

- 2-Oxoglutarate + dTDP-3-amino-3,6-dideoxy-D-glucose → L-Glutamate + dTDP-3-oxo-6-deoxy-D-glucose in the cytosol. rxn04285 (EC 2.6.1.89), no gene assigned.
- 2-Oxoglutarate + dTDP-3-amino-3,4,6-trideoxy-D-glucose → L-Glutamate + dTDP-3-oxo-4,6-dideoxy-D-glucose in the cytosol. rxn04288 (EC 2.6.1.-), no gene assigned.
- 2 S-Adenosyl-L-methionine + dTDP-3-amino-3,6-dideoxy-D-glucose → 2 S-Adenosyl-homocysteine + 2 H+ + dTDP-D-mycaminose in the cytosol. rxn04301 (EC 2.1.1.235), no gene assigned.